Organism: Friedmanniomyces simplex. Proteins placed by automatic annotation (unreviewed entries).

Sub-pathway: 4-aminobenzoate from chorismate
Step 1 of 2: aminodeoxychorismate synthase (EC 2.6.1.85). Genes: B0A55_12697 (A0A4U0WEW4), B0A55_08875 (A0A4U0WRR7), B0A55_07407 (A0A4U0WY71)
  chorismate + L-glutamine = 4-amino-4-deoxychorismate + L-glutamate [RHEA:11672]

Sub-pathway: 7,8-dihydrofolate from 2-amino-4-hydroxy-6-hydroxymethyl-7,8-dihydropteridine diphosphate and 4-aminobenzoate
Step 1 of 2: dihydropteroate synthase (EC 2.5.1.15); 2-amino-4-hydroxy-6-hydroxymethyldihydropteridine diphosphokinase (EC 2.7.6.3); dihydroneopterin aldolase (EC 4.1.2.25). Genes: B0A55_11793 (A0A4U0WH16)
  (7,8-dihydropterin-6-yl)methyl diphosphate + 4-aminobenzoate = 7,8-dihydropteroate + diphosphate [RHEA:19949]
  6-hydroxymethyl-7,8-dihydropterin + ATP = (7,8-dihydropterin-6-yl)methyl diphosphate + AMP + H(+) [RHEA:11412]
  7,8-dihydroneopterin = 6-hydroxymethyl-7,8-dihydropterin + glycolaldehyde [RHEA:10540]

Not placed at a step:
Other members. Genes: B0A55_11858 (A0A4U0W5F1)

Pathway: tetrahydrofolate biosynthesis (cofactor biosynthesis) in Friedmanniomyces simplex.
